A KEGG organism pathway
Organism: Comamonas serinivorans (Prokaryotes > Bacteria > Betaproteobacteria > Comamonas)
Derived from the reference map by orthology, which does not show that the pathway is active here.

## Reactions
  2-Fluorobenzoate => 2-Fluorocyclohexadiene-cis,cis-1,2-diol-1-carboxylate. 2-Fluorobenzoate + NADH + H+ + Oxygen <=> 2-Fluorocyclohexadiene-cis,cis-1,2-diol-1-carboxylate + NAD+ (R08100, EC 1.14.12.10). Catalysed by benzoate/toluate 1,2-dioxygenase subunit alpha: CCO03_07055; benzoate/toluate 1,2-dioxygenase subunit beta: CCO03_07060; benzoate/toluate 1,2-dioxygenase reductase component: CCO03_07065.
  2-Fluorobenzoate => 6-Fluorocyclohexadiene-cis,cis-1,2-diol-1-carboxylate. 2-Fluorobenzoate + NADH + H+ + Oxygen <=> 6-Fluorocyclohexadiene-cis,cis-1,2-diol-1-carboxylate + NAD+ (R08101, EC 1.14.12.10). Catalysed by benzoate/toluate 1,2-dioxygenase subunit alpha: CCO03_07055; benzoate/toluate 1,2-dioxygenase subunit beta: CCO03_07060; benzoate/toluate 1,2-dioxygenase reductase component: CCO03_07065.
  3-Fluorocatechol => 2-Fluoro-cis,cis-muconate. 3-Fluorocatechol + Oxygen <=> 2-Fluoro-cis,cis-muconate (R08114, EC 1.13.11.1). Catalysed by catechol 1,2-dioxygenase: CCO03_07050.
  5-Fluoromuconolactone => 2-Maleylacetate. 5-Fluoromuconolactone + H2O <=> 2-Maleylacetate + Hydrofluoric acid (R08120, EC 3.1.1.45). Catalysed by carboxymethylenebutenolidase: CCO03_14525, CCO03_01655, CCO03_10800.
  4-Fluorocatechol => 3-Fluoro-cis,cis-muconate. 4-Fluorocatechol + Oxygen <=> 3-Fluoro-cis,cis-muconate (R08115, EC 1.13.11.1). Catalysed by catechol 1,2-dioxygenase: CCO03_07050.
  3-Fluoro-cis,cis-muconate <=> 4-Fluoromuconolactone (R08116, EC 5.5.1.1). Catalysed by muconate cycloisomerase: CCO03_07045.
  4-Fluoromuconolactone => 2-Maleylacetate. 4-Fluoromuconolactone + H2O <=> 2-Maleylacetate + Hydrofluoric acid (R08121, EC 3.1.1.45). Catalysed by carboxymethylenebutenolidase: CCO03_14525, CCO03_01655, CCO03_10800.
  3-Fluorobenzoate => 3-Fluorocyclohexadiene-cis,cis-1,2-diol-1-carboxylate. 3-Fluorobenzoate + NADH + Oxygen + H+ <=> 3-Fluorocyclohexadiene-cis,cis-1,2-diol-1-carboxylate + NAD+ (R08108, EC 1.14.12.10). Catalysed by benzoate/toluate 1,2-dioxygenase subunit alpha: CCO03_07055; benzoate/toluate 1,2-dioxygenase subunit beta: CCO03_07060; benzoate/toluate 1,2-dioxygenase reductase component: CCO03_07065.
  3-Fluorocyclohexadiene-cis,cis-1,2-diol-1-carboxylate => 3-Fluorocatechol. 3-Fluorocyclohexadiene-cis,cis-1,2-diol-1-carboxylate + NAD+ <=> 3-Fluorocatechol + NADH + CO2 + H+ (R08111, EC 1.3.1.25). Catalysed by dihydroxycyclohexadiene carboxylate dehydrogenase: benD (CCO03_07070).
  3-Fluorobenzoate => 5-Fluorocyclohexadiene-cis,cis-1,2-diol-1-carboxylate. 3-Fluorobenzoate + NADH + H+ + Oxygen <=> 5-Fluorocyclohexadiene-cis,cis-1,2-diol-1-carboxylate + NAD+ (R08109, EC 1.14.12.10). Catalysed by benzoate/toluate 1,2-dioxygenase subunit alpha: CCO03_07055; benzoate/toluate 1,2-dioxygenase subunit beta: CCO03_07060; benzoate/toluate 1,2-dioxygenase reductase component: CCO03_07065.
  5-Fluorocyclohexadiene-cis,cis-1,2-diol-1-carboxylate => 4-Fluorocatechol. 5-Fluorocyclohexadiene-cis,cis-1,2-diol-1-carboxylate + NAD+ <=> 4-Fluorocatechol + NADH + CO2 + H+ (R08112, EC 1.3.1.25). Catalysed by dihydroxycyclohexadiene carboxylate dehydrogenase: benD.
  4-Fluorobenzoate => 4-Fluorocyclohexadiene-cis,cis-1,2-diol-1-carboxylate. 4-Fluorobenzoate + NADH + H+ + Oxygen <=> 4-Fluorocyclohexadiene-cis,cis-1,2-diol-1-carboxylate + NAD+ (R08110, EC 1.14.12.10). Catalysed by benzoate/toluate 1,2-dioxygenase subunit alpha: CCO03_07055; benzoate/toluate 1,2-dioxygenase subunit beta: CCO03_07060; benzoate/toluate 1,2-dioxygenase reductase component: CCO03_07065.
  4-Fluorocyclohexadiene-cis,cis-1,2-diol-1-carboxylate => 4-Fluorocatechol. 4-Fluorocyclohexadiene-cis,cis-1,2-diol-1-carboxylate + NAD+ <=> 4-Fluorocatechol + NADH + CO2 + H+ (R08113, EC 1.3.1.25). Catalysed by dihydroxycyclohexadiene carboxylate dehydrogenase: benD.

The pathway described above: Fluorobenzoate degradation - Comamonas serinivorans
KEGG pathway cser00364
Class: Metabolism > Xenobiotics biodegradation and metabolism
